MapMan bin: Cell cycle organisation > mitosis and meiosis > meiotic recombination > meiotic double strand break initiation > accessory protein (PRD3/PAIR1)
Species: Oryza alta
Database: MapMan bin assignment (PLAZA 5.0)
Identifier: 13.3.5.2.4
Parent bin: Cell cycle organisation > mitosis and meiosis > meiotic recombination > meiotic double strand break initiation

Genes assigned to this bin (2):
- GWHGAZTO000026
- GWHGAZTO021679
